# Valine, leucine and isoleucine degradation - Tenacibaculum vairaonense
KEGG pathway tvai00280
Organism: Tenacibaculum vairaonense (Prokaryotes > Bacteria > Bacteroidota > Tenacibaculum)
Genes are placed on KEGG's reference pathway by orthology. The organism may not use every step.
Only part of this genome's gene assignments is listed here.
Class: Metabolism > Amino acid metabolism

Reactions
  L-Leucine <=> 4-Methyl-2-oxopentanoate. L-Leucine + 2-Oxoglutarate <=> 4-Methyl-2-oxopentanoate + L-Glutamate (R01090, EC 2.6.1.42). Catalysed by branched-chain amino acid aminotransferase: ilvE (T19A02B_3927), T19A02B_4179.
  Enzyme N6-(dihydrolipoyl)lysine => Enzyme N6-(lipoyl)lysine. Enzyme N6-(dihydrolipoyl)lysine + NAD+ <=> Enzyme N6-(lipoyl)lysine + NADH + H+ (R07618, EC 1.8.1.4). Catalysed by dihydrolipoyl dehydrogenase: lpdA (T19A02B_1288), odhL (T19A02B_1630).
  3-Methylcrotonyl-CoA => 3-Methylglutaconyl-CoA. ATP + 3-Methylcrotonyl-CoA + HCO3- <=> ADP + Orthophosphate + 3-Methylglutaconyl-CoA (R04138, EC 6.4.1.4). Catalysed by 3-methylcrotonyl-CoA carboxylase beta subunit: accD (T19A02B_0771).
  Propanoyl-CoA => (S)-Methylmalonyl-CoA. ATP + Propanoyl-CoA + HCO3- <=> ADP + Orthophosphate + (S)-Methylmalonyl-CoA (R01859, EC 6.4.1.3). Catalysed by propionyl-CoA carboxylase beta subunit: pccB (T19A02B_3431).
  (R)-Methylmalonyl-CoA <=> Succinyl-CoA (R00833, EC 5.4.99.2). Catalysed by methylmalonyl-CoA mutase: mutA (T19A02B_2330), scpA (T19A02B_2331).
  2-Methylbut-2-enoyl-CoA => (2S,3S)-3-Hydroxy-2-methylbutanoyl-CoA. (2S,3S)-3-Hydroxy-2-methylbutanoyl-CoA <=> 2-Methylbut-2-enoyl-CoA + H2O (R04204, EC 4.2.1.17). Catalysed by enoyl-CoA hydratase: echA (T19A02B_1140).
  2-Methylacetoacetyl-CoA => Propanoyl-CoA + Acetyl-CoA. Propanoyl-CoA + Acetyl-CoA <=> CoA + 2-Methylacetoacetyl-CoA (R00927, EC 2.3.1.16). Catalysed by acetyl-CoA acyltransferase: fadA (T19A02B_2266).
  Acetyl-CoA <=> Acetoacetyl-CoA. 2 Acetyl-CoA <=> CoA + Acetoacetyl-CoA (R00238, EC 2.3.1.16, 2.3.1.9). Catalysed by acetyl-CoA C-acetyltransferase: phaA (T19A02B_3959); acetyl-CoA acyltransferase: fadA.
  2-Methylprop-2-enoyl-CoA => (S)-3-Hydroxyisobutyryl-CoA. 2-Methylprop-2-enoyl-CoA + H2O <=> (S)-3-Hydroxyisobutyryl-CoA (R04224, EC 4.2.1.17). Catalysed by enoyl-CoA hydratase: echA.
  (S)-Methylmalonate semialdehyde => Methylmalonate. (S)-Methylmalonate semialdehyde + NAD+ + H2O <=> Methylmalonate + NADH + H+ (R03869, EC 1.2.1.3). Catalysed by aldehyde dehydrogenase (NAD+): aldH (T19A02B_2438).
  3-Methylcrotonyl-CoA <=> 3-Hydroxyisovaleryl-CoA. 3-Hydroxyisovaleryl-CoA <=> 3-Methylcrotonyl-CoA + H2O (R04137, EC 4.2.1.17). Catalysed by enoyl-CoA hydratase: echA.
  Acetoacetate <=> Acetoacetyl-CoA. Succinyl-CoA + Acetoacetate <=> Succinate + Acetoacetyl-CoA (R00410, EC 2.8.3.5). Catalysed by 3-oxoacid CoA-transferase subunit A: atoD (T19A02B_3088); 3-oxoacid CoA-transferase subunit B: atoA (T19A02B_3090).
  L-Valine <=> 3-Methyl-2-oxobutanoic acid. L-Valine + 2-Oxoglutarate <=> 3-Methyl-2-oxobutanoic acid + L-Glutamate (R01214, EC 2.6.1.42). Catalysed by branched-chain amino acid aminotransferase: ilvE, T19A02B_4179.
  L-Isoleucine <=> (S)-3-Methyl-2-oxopentanoic acid. L-Isoleucine + 2-Oxoglutarate <=> (S)-3-Methyl-2-oxopentanoic acid + L-Glutamate (R02199, EC 2.6.1.42). Catalysed by branched-chain amino acid aminotransferase: ilvE, T19A02B_4179.
